Glycolysis in Sedimenticola selenatireducens

Class: Carbohydrate degradation. Proteins placed by automatic annotation (unreviewed entries).

Sub-pathway: D-glyceraldehyde 3-phosphate and glycerone phosphate from D-glucose
Step 3 of 4: diphosphate--fructose-6-phosphate 1-phosphotransferase (EC 2.7.1.90). Genes: pfp (FHP88_06285, A0A557SHX1)
  beta-D-fructose 6-phosphate + diphosphate = beta-D-fructose 1,6-bisphosphate + phosphate + H(+) [RHEA:13613]
Step 3 of 4: 6-phosphofructokinase (EC 2.7.1.11). Genes: pfkA (FHP88_05455, A0A558DTH3)
  beta-D-fructose 6-phosphate + ATP = beta-D-fructose 1,6-bisphosphate + ADP + H(+) [RHEA:16109]
Step 4 of 4: fructose-bisphosphate aldolase (EC 4.1.2.13). Genes: FHP88_15295 (A0A557S087), FHP88_06090 (A0A557SHW1)
  beta-D-fructose 1,6-bisphosphate = D-glyceraldehyde 3-phosphate + dihydroxyacetone phosphate [RHEA:14729]

Sub-pathway: D-glyceraldehyde 3-phosphate from glycerone phosphate
Step 1 of 1: triose-phosphate isomerase (EC 5.3.1.1). Genes: tpiA (FHP88_14525, A0A558DKI9)
  D-glyceraldehyde 3-phosphate = dihydroxyacetone phosphate [RHEA:18585]

Sub-pathway: pyruvate from D-glyceraldehyde 3-phosphate
Step 2 of 5: phosphoglycerate kinase (EC 2.7.2.3). Genes: pgk (FHP88_15305, A0A557S090)
  (2R)-3-phosphoglycerate + ATP = (2R)-3-phospho-glyceroyl phosphate + ADP [RHEA:14801]
Step 3 of 5: phosphoglycerate mutase (2,3-diphosphoglycerate-dependent) (EC 5.4.2.11); phosphoglycerate mutase (2,3-diphosphoglycerate-independent) (EC 5.4.2.12). Genes: gpmI (FHP88_05430, A0A557SHH8)
  (2R)-2-phosphoglycerate = (2R)-3-phosphoglycerate [RHEA:15901]
Step 4 of 5: phosphopyruvate hydratase (EC 4.2.1.11). Genes: eno (FHP88_06810, A0A557SFS4)
  (2R)-2-phosphoglycerate = phosphoenolpyruvate + H2O [RHEA:10164]
Step 5 of 5: pyruvate kinase (EC 2.7.1.40). Genes: pyk (FHP88_03270, A0A557SKI3), pyk (FHP88_15300, A0A558DXD1)
  pyruvate + ATP = phosphoenolpyruvate + ADP + H(+) [RHEA:18157]
